A KEGG organism pathway
Organism: Campylobacter gracilis (Prokaryotes > Bacteria > Campylobacterota > Campylobacter)
Derived from the reference map by orthology, which does not show that the pathway is active here.

[Reactions]
* O-1-Alk-1-enyl-2-acyl-sn-glycero-3-phosphoethanolamine => 1-(1-Alkenyl)-sn-glycero-3-phosphoethanolamine. O-1-Alk-1-enyl-2-acyl-sn-glycero-3-phosphoethanolamine + H2O <=> 1-(1-Alkenyl)-sn-glycero-3-phosphoethanolamine + Carboxylate (R07379, EC 3.1.1.4). Catalysed by phospholipase A1/A2: pldA (CGRAC_0145).
* 1-Radyl-2-acyl-sn-glycero-3-phosphocholine => 1-Organyl-2-lyso-sn-glycero-3-phosphocholine. 1-Radyl-2-acyl-sn-glycero-3-phosphocholine + H2O <=> 1-Organyl-2-lyso-sn-glycero-3-phosphocholine + Carboxylate (R07387, EC 3.1.1.4). Catalysed by phospholipase A1/A2: pldA.

This pathway is Ether lipid metabolism - Campylobacter gracilis.
KEGG pathway cgra00565
Class: Metabolism > Lipid metabolism
